Lipoprotein biosynthesis (diacylglyceryl transfer) in Elizabethkingia meningoseptica

Class: Protein modification. Proteins placed by automatic annotation (unreviewed entries).

Member: phosphatidylglycerol--prolipoprotein diacylglyceryl transferase (EC 2.5.1.145). Genes: lgt (BMF97_07430, A0A1V3U1M3), lgt (BMF97_06150, A0A1V3U389)
  L-cysteinyl-[prolipoprotein] + a 1,2-diacyl-sn-glycero-3-phospho-(1'-sn-glycerol) = an S-1,2-diacyl-sn-glyceryl-L-cysteinyl-[prolipoprotein] + sn-glycerol 1-phosphate + H(+) [RHEA:56712]
